DNA replication - Campylobacter sputorum
KEGG pathway cspf03030
Organism: Campylobacter sputorum (Prokaryotes > Bacteria > Campylobacterota > Campylobacter)
Genes are placed on KEGG's reference pathway by orthology. The organism may not use every step.
Class: Genetic Information Processing > Replication and repair

[Genes]
dnaQ (CSF_1187): DNA polymerase III, epsilon subunit [K02342; EC 2.7.7.7]
dnaE (CSF_0346): DNA polymerase III, alpha subunit [K02337; EC 2.7.7.7]
dnaX (CSF_1331): DNA polymerase III, gamma and tau subunits [K02343; EC 2.7.7.7]
holB (CSF_0440): DNA polymerase III, delta prime subunit [K02341; EC 2.7.7.7]
holA (CSF_0432): DNA polymerase III, delta subunit [K02340; EC 2.7.7.7]
dnaN (CSF_0002): DNA polymerase III, beta subunit [K02338; EC 2.7.7.7]
dnaB (CSF_0507): replicative DNA helicase [K02314; EC 5.6.2.3]
dnaG (CSF_0262): DNA primase [K02316; EC 2.7.7.101]
ssb (CSF_0434): single-stranded DNA binding protein [K03111]
rnhA (CSF_0256): ribonuclease HI [K03469; EC 3.1.26.4]
rnhB (CSF_0128): ribonuclease HII [K03470; EC 3.1.26.4]
ligA (CSF_0442): DNA ligase, NAD-dependent [K01972; EC 6.5.1.2]
